A KEGG organism pathway
Organism: Xenorhabdus griffiniae (Prokaryotes > Bacteria > Enterobacteria > Xenorhabdus)
The steps and any description are KEGG's general ones. This genome's genes are matched to them by orthology.
Only part of this genome's gene assignments is listed here.

[Genes]
* pfkA (QL128_20395): 6-phosphofructokinase [K00850; EC 2.7.1.11]
* ppk1 (QL128_07960): polyphosphate kinase 1 [K00937; EC 2.7.4.1]
* pnp (QL128_19095): polyribonucleotide nucleotidyltransferase [K00962; EC 2.7.7.8]
* pcnB (QL128_04350): polynucleotide adenylyltransferase PcnB [K00970; EC 2.7.7.19]
* eno (QL128_04240): phosphopyruvate hydratase [K01689; EC 4.2.1.11]
* rho (QL128_19720): transcription termination factor Rho [K03628]
* recQ (QL128_19490): ATP-dependent DNA helicase RecQ [K03654; EC 5.6.2.4]
* hfq (QL128_19355): host factor-I protein [K03666]
* rhlB (QL128_19730): ATP-dependent RNA helicase RhlB [K03732; EC 5.6.2.7]
* dnaK (QL128_17475): molecular chaperone DnaK [K04043]
* groL (QL128_17730): chaperonin GroEL [K04077; EC 5.6.1.7]
* QL128_19085: DEAD/DEAH family ATP-dependent RNA helicase [K05592; EC 5.6.2.7]
* rne (QL128_07600): ribonuclease E [K08300; EC 3.1.26.12]
* rppH (QL128_18700): putative (di)nucleoside polyphosphate hydrolase [K08311; EC 3.6.1.-]
* rhlE (QL128_13120): ATP-dependent RNA helicase RhlE [K11927; EC 5.6.2.7]
* rnr (QL128_19320): ribonuclease R [K12573; EC 3.1.13.1]

This pathway is RNA degradation - Xenorhabdus griffiniae.
KEGG pathway xgr03018
Class: Genetic Information Processing > Folding, sorting and degradation

The correct processing, quality control and turnover of cellular RNA molecules are critical to many aspects in the expression of genetic information. In eukaryotes, two major pathways of mRNA decay exist and both pathways are initiated by poly(A) shortening of the mRNA. In the 5' to 3' pathway, this is followed by decapping which then permits the 5' to 3' exonucleolytic degradation of transcripts. In the 3' to 5' pathway, the exosome, a large multisubunit complex, plays a key role. The exosome exists in archaeal cells, too. In bacteria, endoribonuclease E, a key enzyme involved in RNA decay and processing, organizes a protein complex called degradosome. RNase E or R interacts with the phosphate-dependent exoribonuclease polynucleotide phosphorylase, DEAD-box helicases, and additional factors in the RNA-degrading complex.
